L-proline biosynthesis in Streptomyces montanus

Class: Amino-acid biosynthesis. Proteins placed by automatic annotation (unreviewed entries).

Sub-pathway: L-glutamate 5-semialdehyde from L-glutamate
Step 1 of 2: glutamate 5-kinase (EC 2.7.2.11). Genes: proB (FE633_43115, A0A5R9F8T5)
  L-glutamate + ATP = L-glutamyl 5-phosphate + ADP [RHEA:14877]
Step 2 of 2: glutamate-5-semialdehyde dehydrogenase (EC 1.2.1.41). Genes: proA (FE633_43105, A0A5R9FD88)
  L-glutamate 5-semialdehyde + phosphate + NADP(+) = L-glutamyl 5-phosphate + NADPH + H(+) [RHEA:19541]

Sub-pathway: L-proline from L-glutamate 5-semialdehyde
Step 1 of 1: pyrroline-5-carboxylate reductase (EC 1.5.1.2). Genes: proC (FE633_39555, A0A5R9FEC9)
  L-proline + NAD(+) = (S)-1-pyrroline-5-carboxylate + NADH + 2 H(+) [RHEA:14105]
  L-proline + NADP(+) = (S)-1-pyrroline-5-carboxylate + NADPH + 2 H(+) [RHEA:14109]

Not placed at a step:
Other members. Genes: rocD (FE633_36465, A0A5R9FDX7), rocD (FE633_24005, A0A5R9FIJ5), rocD (FE633_19565, A0A5R9FMG2)
